Protein homeostasis > autophagy > phagophore expansion > membrane shuttling > ATG9-2-18 membrane-recruiting complex
Zea mays, MapMan bin assignment (MapMan store resource 537)

Identifier: 19.3.3.5.1
Parent bin: Protein homeostasis > autophagy > phagophore expansion > membrane shuttling
Child terms with annotated genes: Protein homeostasis > autophagy > phagophore expansion > membrane shuttling > ATG9-2-18 membrane-recruiting complex > component ATG9 (1); Protein homeostasis > autophagy > phagophore expansion > membrane shuttling > ATG9-2-18 membrane-recruiting complex > component ATG2 (2); Protein homeostasis > autophagy > phagophore expansion > membrane shuttling > ATG9-2-18 membrane-recruiting complex > component ATG18 (9)

Protein homeostasis > autophagy > phagophore expansion > membrane shuttling > ATG9-2-18 membrane-recruiting complex > component ATG9 (1):
LOC100502331

Protein homeostasis > autophagy > phagophore expansion > membrane shuttling > ATG9-2-18 membrane-recruiting complex > component ATG2 (2):
LOC103629977, LOC109942396

Protein homeostasis > autophagy > phagophore expansion > membrane shuttling > ATG9-2-18 membrane-recruiting complex > component ATG18 (9):
- LOC103651130 (autophagy-related protein 18f)
- LOC103636317 (autophagy-related protein 18a-like)
- LOC103630344 (autophagy-related protein 18h)
- LOC100272812 (WD repeat-containing protein domain phosphoinositide-interacting protein 3)
- LOC103637230 (autophagy protein pseudogene)
- LOC100279118 (uncharacterized LOC100279118)
- LOC100501634 (Autophagy-related protein 18c)
- LOC100501577 (Autophagy-related protein 18c)
- LOC103635676 (autophagy-related protein 18h)
